IMP biosynthesis via salvage pathway in Podilymbus podiceps

Class: Purine metabolism. Proteins placed by automatic annotation (unreviewed entries).

Sub-pathway: IMP from hypoxanthine
Step 1 of 1: hypoxanthine phosphoribosyltransferase (EC 2.4.2.8). Genes: Prtfdc1 (PODPOD_R09946, A0A7L0SQD9)
  IMP + diphosphate = hypoxanthine + 5-phospho-alpha-D-ribose 1-diphosphate [RHEA:17973]
Step 1 of 1: hypoxanthine phosphoribosyltransferase (EC 2.4.2.8). Genes: Hprt1_1 (PODPOD_R13745, A0A7L0SYG9)
  GMP + diphosphate = guanine + 5-phospho-alpha-D-ribose 1-diphosphate [RHEA:25424]
  IMP + diphosphate = hypoxanthine + 5-phospho-alpha-D-ribose 1-diphosphate [RHEA:17973]

Not placed at a step:
Other members. Genes: Ampd1 (PODPOD_R01481, A0A7L0SIF0), Ampd3 (PODPOD_R11434, A0A7L0SZC3), Ampd2_0 (PODPOD_R03553, A0A7L0TIZ5)
